Peptidoglycan recycling in Armatimonas rosea

Class: Cell wall biogenesis. Proteins placed by automatic annotation (unreviewed entries).

Member: anhydro-N-acetylmuramic acid kinase (EC 2.7.1.170). Genes: anmK (HNQ39_004748, A0A7W9SU79)
  1,6-anhydro-N-acetyl-beta-muramate + ATP + H2O = N-acetyl-D-muramate 6-phosphate + ADP + H(+) [RHEA:24952]
